Bostr.25517s0001 targets
Boechera stricta, PlantRegMap

Method: promoter scan with the factor's binding motif, no further support

Genes with the motif in their promoter (466):
Bostr.0124s0049, Bostr.0124s0050, Bostr.0124s0057, Bostr.0124s0058, Bostr.0124s0087, Bostr.0124s0088, Bostr.0124s0173, Bostr.0124s0174, Bostr.0124s0177, Bostr.0556s0013, Bostr.0556s0189, Bostr.0556s0289, Bostr.0556s0417, Bostr.0556s0449, Bostr.0556s0500, Bostr.0556s0561, Bostr.0556s0577, Bostr.0556s0609, Bostr.0556s0658, Bostr.0556s0718, Bostr.0568s0015, Bostr.0568s0057, Bostr.0568s0108, Bostr.0568s0127, Bostr.0568s0152,
Bostr.0568s0157, Bostr.0568s0160, Bostr.0568s0230, Bostr.0568s0293, Bostr.0568s0491, Bostr.0568s0500, Bostr.0568s0528, Bostr.0568s0558, Bostr.0597s0003, Bostr.0597s0038, Bostr.0597s0102, Bostr.0597s0141, Bostr.0597s0146, Bostr.0597s0178, Bostr.0597s0181, Bostr.0597s0183, Bostr.0697s0018, Bostr.0697s0063, Bostr.0697s0124, Bostr.10040s0042, Bostr.10040s0112, Bostr.10040s0201, Bostr.10040s0345, Bostr.10040s0346, Bostr.10058s0017,
Bostr.10064s0010, Bostr.10199s0005, Bostr.10199s0047, Bostr.10273s0038, Bostr.10273s0126, Bostr.10273s0181, Bostr.10273s0212, Bostr.10273s0312, Bostr.10273s0334, Bostr.10273s0379, Bostr.11568s0001, Bostr.11568s0009, Bostr.11568s0028, Bostr.11568s0048, Bostr.11585s0001, Bostr.11793s0021, Bostr.11793s0048, Bostr.12302s0004, Bostr.12302s0132, Bostr.12659s0016, Bostr.12659s0080, Bostr.12659s0088, Bostr.12659s0159, Bostr.12659s0237, Bostr.12659s0288,
Bostr.12659s0292, Bostr.12659s0295, Bostr.12911s0001, Bostr.12938s0001, Bostr.13083s0057, Bostr.13129s0007, Bostr.13129s0219, Bostr.13129s0340, Bostr.13129s0368, Bostr.13129s0423, Bostr.13129s0432, Bostr.13129s0450, Bostr.13158s0021, Bostr.13158s0023, Bostr.13158s0229, Bostr.13158s0242, Bostr.13158s0247, Bostr.13158s0252, Bostr.13158s0253, Bostr.13158s0292, Bostr.13158s0296, Bostr.13158s0308, Bostr.13158s0344, Bostr.13175s0006, Bostr.13175s0062,
Bostr.13175s0087, Bostr.13175s0096, Bostr.13404s0055, Bostr.13671s0043, Bostr.13671s0231, Bostr.13671s0257, Bostr.13671s0262, Bostr.13671s0277, Bostr.13671s0294, Bostr.13671s0368, Bostr.13671s0398, Bostr.13671s0455, Bostr.13839s0002, Bostr.1460s0027, Bostr.1460s0091, Bostr.1460s0163, Bostr.1460s0171, Bostr.14881s0009, Bostr.15374s0010, Bostr.15697s0031, Bostr.15697s0067, Bostr.15697s0140, Bostr.15697s0143, Bostr.15697s0188, Bostr.15697s0374,
Bostr.15697s0469, Bostr.15774s0059, Bostr.15774s0227, Bostr.15774s0230, Bostr.15774s0235, Bostr.15774s0236, Bostr.15774s0237, Bostr.15774s0238, Bostr.15774s0240, Bostr.15774s0263, Bostr.15774s0303, Bostr.15774s0341, Bostr.16335s0044, Bostr.17364s0001, Bostr.1774s0036, Bostr.17775s0015, Bostr.17783s0001, Bostr.17783s0002, Bostr.18351s0034, Bostr.18351s0061, Bostr.18351s0095, Bostr.18351s0109, Bostr.18351s0183, Bostr.18351s0223, Bostr.18351s0291,
Bostr.18351s0302, Bostr.18351s0436, Bostr.18473s0011, Bostr.18473s0093, Bostr.18473s0107, Bostr.18473s0149, Bostr.18473s0218, Bostr.18473s0301, Bostr.18473s0322, Bostr.18473s0342, Bostr.18473s0354, Bostr.19046s0026, Bostr.19046s0027, Bostr.19046s0104, Bostr.19424s0069, Bostr.19424s0077, Bostr.19424s0174, Bostr.19424s0244, Bostr.19424s0250, Bostr.19424s0267, Bostr.19424s0479, Bostr.19424s0528, Bostr.19424s0581, Bostr.19424s0624, Bostr.19424s0640,
Bostr.19424s0662, Bostr.19424s0758, Bostr.19424s0852, Bostr.19424s0973, Bostr.19427s0004, Bostr.19427s0028, Bostr.19427s0044, Bostr.20055s0007, Bostr.20129s0216, Bostr.20129s0225, Bostr.20129s0271, Bostr.20129s0360, Bostr.20129s0372, Bostr.20129s0449, Bostr.20129s0476, Bostr.20129s0498, Bostr.20129s0535, Bostr.2021s0013, Bostr.20505s0103, Bostr.20505s0105, Bostr.20903s0007, Bostr.20903s0048, Bostr.20903s0113, Bostr.20903s0114, Bostr.20903s0134,
Bostr.20903s0178, Bostr.20903s0186, Bostr.20910s0012, Bostr.2128s0076, Bostr.2128s0142, Bostr.2199s0001, Bostr.2199s0004, Bostr.2199s0037, Bostr.22157s0096, Bostr.22252s0193, Bostr.22252s0194, Bostr.22252s0211, Bostr.22252s0262, Bostr.22252s0282, Bostr.22252s0374, Bostr.23794s0003, Bostr.23794s0047, Bostr.23794s0145, Bostr.23794s0146, Bostr.23794s0252, Bostr.23794s0265, Bostr.23794s0299, Bostr.23794s0328, Bostr.23794s0364, Bostr.23794s0405,
Bostr.23794s0477, Bostr.23794s0558, Bostr.23794s0578, Bostr.23794s0632, Bostr.23794s0653, Bostr.23794s0684, Bostr.23794s0701, Bostr.23794s0708, Bostr.23794s0796, Bostr.23794s0843, Bostr.23794s0854, Bostr.24146s0001, Bostr.24340s0020, Bostr.24399s0034, Bostr.24513s0213, Bostr.25219s0063, Bostr.25219s0088, Bostr.25219s0275, Bostr.25219s0334, Bostr.25453s0001, Bostr.25463s0112, Bostr.25463s0119, Bostr.25463s0134, Bostr.25463s0271, Bostr.25463s0305,
Bostr.25463s0360, Bostr.25463s0361, Bostr.25463s0413, Bostr.25494s0026, Bostr.25542s0011, Bostr.25542s0012, Bostr.25542s0026, Bostr.25542s0050, Bostr.25542s0093, Bostr.25542s0133, Bostr.25542s0201, Bostr.25542s0218, Bostr.25542s0219, Bostr.25570s0006, Bostr.2570s0017, Bostr.2570s0219, Bostr.2570s0226, Bostr.2570s0309, Bostr.25993s0006, Bostr.25993s0011, Bostr.25993s0040, Bostr.25993s0085, Bostr.25993s0112, Bostr.25993s0140, Bostr.25993s0299,
Bostr.25993s0300, Bostr.25993s0332, Bostr.25993s0406, Bostr.25993s0407, Bostr.25993s0452, Bostr.25993s0520, Bostr.25993s0590, Bostr.26326s0096, Bostr.26326s0152, Bostr.26527s0280, Bostr.26527s0324, Bostr.26527s0391, Bostr.26527s0464, Bostr.26675s0089, Bostr.26675s0155, Bostr.26675s0159, Bostr.26675s0189, Bostr.26675s0240, Bostr.26675s0405, Bostr.26675s0423, Bostr.26833s0051, Bostr.26833s0074, Bostr.26833s0083, Bostr.26833s0128, Bostr.26833s0182,
Bostr.26833s0243, Bostr.26833s0244, Bostr.26833s0260, Bostr.26833s0280, Bostr.26833s0360, Bostr.26833s0377, Bostr.26833s0549, Bostr.26833s0601, Bostr.26833s0760, Bostr.26833s0763, Bostr.26833s0851, Bostr.26833s0892, Bostr.26833s0953, Bostr.26833s0954, Bostr.26959s0006, Bostr.26959s0170, Bostr.26959s0232, Bostr.26959s0339, Bostr.26959s0364, Bostr.26959s0415, Bostr.27895s0008, Bostr.27895s0121, Bostr.27895s0154, Bostr.28243s0038, Bostr.28625s0014,
Bostr.28625s0023, Bostr.28625s0060, Bostr.28625s0075, Bostr.28625s0106, Bostr.28625s0120, Bostr.28625s0164, Bostr.28625s0236, Bostr.28625s0237, Bostr.28794s0006, Bostr.2902s0015, Bostr.2902s0123, Bostr.2902s0136, Bostr.2902s0152, Bostr.2902s0223, Bostr.2902s0283, Bostr.2902s0290, Bostr.2902s0309, Bostr.29044s0001, Bostr.29044s0068, Bostr.29223s0003, Bostr.29223s0152, Bostr.29223s0155, Bostr.29223s0213, Bostr.29246s0043, Bostr.29268s0011,
Bostr.29344s0013, Bostr.29808s0003, Bostr.29827s0034, Bostr.29827s0128, Bostr.29827s0129, Bostr.29827s0180, Bostr.29827s0265, Bostr.2983s0048, Bostr.2983s0059, Bostr.2983s0132, Bostr.2983s0168, Bostr.30057s0029, Bostr.30057s0051, Bostr.30057s0073, Bostr.30275s0099, Bostr.30275s0133, Bostr.30275s0187, Bostr.30275s0188, Bostr.30275s0189, Bostr.30275s0379, Bostr.30275s0453, Bostr.3053s0005, Bostr.3148s0080, Bostr.3148s0229, Bostr.3359s0024,
Bostr.3359s0120, Bostr.3640s0110, Bostr.3640s0120, Bostr.3640s0148, Bostr.3640s0166, Bostr.3640s0170, Bostr.3751s0020, Bostr.3816s0003, Bostr.3877s0002, Bostr.3877s0029, Bostr.4824s0039, Bostr.4824s0059, Bostr.4824s0066, Bostr.4825s0017, Bostr.5022s0034, Bostr.5022s0085, Bostr.5022s0099, Bostr.5325s0051, Bostr.5763s0055, Bostr.6128s0005, Bostr.6251s0004, Bostr.6251s0051, Bostr.6251s0062, Bostr.6251s0134, Bostr.6773s0006,
Bostr.6864s0036, Bostr.6864s0067, Bostr.6864s0088, Bostr.6864s0165, Bostr.6864s0212, Bostr.6864s0267, Bostr.6864s0276, Bostr.6864s0282, Bostr.7128s0069, Bostr.7128s0077, Bostr.7128s0078, Bostr.7128s0137, Bostr.7128s0138, Bostr.7128s0165, Bostr.7128s0228, Bostr.7128s0288, Bostr.7128s0315, Bostr.7128s0363, Bostr.7128s0365, Bostr.7128s0414, Bostr.7128s0474, Bostr.7128s0510, Bostr.7128s0543, Bostr.7128s0590, Bostr.7128s0704,
Bostr.7200s0059, Bostr.7200s0142, Bostr.7305s0017, Bostr.7305s0086, Bostr.7305s0087, Bostr.7339s0001, Bostr.7365s0042, Bostr.7867s0104, Bostr.7867s0195, Bostr.7867s0319, Bostr.7867s0348, Bostr.7867s0364, Bostr.7867s0394, Bostr.7867s0520, Bostr.7867s0581, Bostr.7867s0593, Bostr.7867s0987, Bostr.7867s1066, Bostr.7867s1275, Bostr.7867s1528, Bostr.7867s1620, Bostr.7867s1627, Bostr.7903s0019, Bostr.7903s0077, Bostr.7903s0080,
Bostr.7903s0094, Bostr.7903s0176, Bostr.8169s0003, Bostr.8169s0024, Bostr.8169s0027, Bostr.8705s0009, Bostr.8819s0161, Bostr.8819s0178, Bostr.8819s0180, Bostr.9017s0012, Bostr.9017s0013, Bostr.9345s0070, Bostr.9638s0004, Bostr.9638s0053, Bostr.9741s0011, Bostr.9758s0001
